L-threonine degradation via propanoate pathway in Lactococcus termiticola

Class: Amino-acid degradation. Proteins placed by automatic annotation (unreviewed entries).

Sub-pathway: propanoate from L-threonine
Step 1 of 4: threonine ammonia-lyase (EC 4.3.1.19). Genes: ilvA (NtB2_00864, A0A2R5HJH2)
  L-threonine = 2-oxobutanoate + NH4(+) [RHEA:22108]
